Isopentenyl diphosphate biosynthesis via DXP pathway in Chelatococcus caeni

Class: Isoprenoid biosynthesis. Proteins placed by automatic annotation (unreviewed entries).

Sub-pathway: isopentenyl diphosphate from 1-deoxy-D-xylulose 5-phosphate
Step 1 of 6: 1-deoxy-D-xylulose-5-phosphate reductoisomerase (EC 1.1.1.267). Genes: dxr (GGR16_001154, A0A840BXG4)
  2-C-methyl-D-erythritol 4-phosphate + NADP(+) = 1-deoxy-D-xylulose 5-phosphate + NADPH + H(+) [RHEA:13717]
Step 3 of 6: 4-(cytidine 5'-diphospho)-2-C-methyl-D-erythritol kinase (EC 2.7.1.148). Genes: ispE (GGR16_000312, A0A840BX08)
  4-CDP-2-C-methyl-D-erythritol + ATP = 4-CDP-2-C-methyl-D-erythritol 2-phosphate + ADP + H(+) [RHEA:18437]
Step 4 of 6: 2-C-methyl-D-erythritol 2,4-cyclodiphosphate synthase (EC 4.6.1.12); 2-C-methyl-D-erythritol 4-phosphate cytidylyltransferase (EC 2.7.7.60). Genes: ispDF (GGR16_001193, A0A840C126)
  4-CDP-2-C-methyl-D-erythritol 2-phosphate = 2-C-methyl-D-erythritol 2,4-cyclic diphosphate + CMP [RHEA:23864]
  2-C-methyl-D-erythritol 4-phosphate + CTP + H(+) = 4-CDP-2-C-methyl-D-erythritol + diphosphate [RHEA:13429]
Step 5 of 6: (E)-4-hydroxy-3-methylbut-2-enyl-diphosphate synthase (flavodoxin) (EC 1.17.7.3). Genes: ispG (GGR16_001796, A0A840C2U6)
  (2E)-4-hydroxy-3-methylbut-2-enyl diphosphate + oxidized [flavodoxin] + H2O + 2 H(+) = 2-C-methyl-D-erythritol 2,4-cyclic diphosphate + reduced [flavodoxin] [RHEA:43604]
Step 6 of 6: 4-hydroxy-3-methylbut-2-enyl diphosphate reductase (EC 1.17.7.4). Genes: ispH (GGR16_000261, A0A840BPM7)
  isopentenyl diphosphate + 2 oxidized [2Fe-2S]-[ferredoxin] + H2O = (2E)-4-hydroxy-3-methylbut-2-enyl diphosphate + 2 reduced [2Fe-2S]-[ferredoxin] + 2 H(+) [RHEA:24488]
  dimethylallyl diphosphate + 2 oxidized [2Fe-2S]-[ferredoxin] + H2O = (2E)-4-hydroxy-3-methylbut-2-enyl diphosphate + 2 reduced [2Fe-2S]-[ferredoxin] + 2 H(+) [RHEA:24825]
